Organism: Phyllostachys edulis
Source: MapMan bin assignment (PLAZA 5.0)

Genes assigned to this bin (2):
- PH02Gene05279
- PH02Gene07300

MapMan bin: Protein translocation > endoplasmic reticulum > co-translational insertion system > SRP (signal recognition particle) complex > component SRP9
Identifier: 23.3.1.1.3
Parent bin: Protein translocation > endoplasmic reticulum > co-translational insertion system > SRP (signal recognition particle) complex
